L-methionine biosynthesis via salvage pathway in Bifidobacterium bohemicum DSM 22767

Class: Amino-acid biosynthesis. Proteins placed by automatic annotation (unreviewed entries).

Other members. Genes: BBOH_1552 (A0A086ZE73)
